Thiamine diphosphate biosynthesis in Acinetobacter indicus CIP 110367

Class: Cofactor biosynthesis. Proteins placed by automatic annotation (unreviewed entries).

Sub-pathway: 4-methyl-5-(2-phosphoethyl)-thiazole from 5-(2-hydroxyethyl)-4-methylthiazole
Step 1 of 1: hydroxyethylthiazole kinase (EC 2.7.1.50). Genes: thiM (P253_01058, V2UIF1)
  5-(2-hydroxyethyl)-4-methylthiazole + ATP = 4-methyl-5-(2-phosphooxyethyl)-thiazole + ADP + H(+) [RHEA:24212]

Sub-pathway: thiamine phosphate from 4-amino-2-methyl-5-diphosphomethylpyrimidine and 4-methyl-5-(2-phosphoethyl)-thiazole
Step 1 of 1: thiamine phosphate synthase (EC 2.5.1.3). Genes: thiE (P253_01183, V2U379)
  2-(2-carboxy-4-methylthiazol-5-yl)ethyl phosphate + 4-amino-2-methyl-5-(diphosphooxymethyl)pyrimidine + 2 H(+) = thiamine phosphate + CO2 + diphosphate [RHEA:47848]
  4-methyl-5-(2-phosphooxyethyl)-thiazole + 4-amino-2-methyl-5-(diphosphooxymethyl)pyrimidine + H(+) = thiamine phosphate + diphosphate [RHEA:22328]
  2-[(2R,5Z)-2-carboxy-4-methylthiazol-5(2H)-ylidene]ethyl phosphate + 4-amino-2-methyl-5-(diphosphooxymethyl)pyrimidine + 2 H(+) = thiamine phosphate + CO2 + diphosphate [RHEA:47844]

Sub-pathway: thiamine diphosphate from thiamine phosphate
Step 1 of 1: thiamine-phosphate kinase (EC 2.7.4.16). Genes: thiL (P253_02695, V2UDN7)
  thiamine phosphate + ATP = thiamine diphosphate + ADP [RHEA:15913]

Not placed at a step:
Member: phosphomethylpyrimidine synthase (EC 4.1.99.17). Genes: thiC (P253_02500, V2UFX7)
  5-amino-1-(5-phospho-beta-D-ribosyl)imidazole + S-adenosyl-L-methionine = 4-amino-2-methyl-5-(phosphooxymethyl)pyrimidine + CO + 5'-deoxyadenosine + formate + L-methionine + 3 H(+) [RHEA:24840]
Member: thiazole synthase (EC 2.8.1.10). Genes: thiG (P253_00497, V2ULW9)
  [ThiS sulfur-carrier protein]-C-terminal-Gly-aminoethanethioate + 2-iminoacetate + 1-deoxy-D-xylulose 5-phosphate = [ThiS sulfur-carrier protein]-C-terminal Gly-Gly + 2-[(2R,5Z)-2-carboxy-4-methylthiazol-5(2H)-ylidene]ethyl phosphate + 2 H2O + H(+) [RHEA:26297]
Member: aminopyrimidine aminohydrolase (EC 3.5.99.2). Genes: P253_01854 (V2UBI3)
  4-amino-5-aminomethyl-2-methylpyrimidine + H2O = 4-amino-5-hydroxymethyl-2-methylpyrimidine + NH4(+) [RHEA:31799]
  thiamine + H2O = 5-(2-hydroxyethyl)-4-methylthiazole + 4-amino-5-hydroxymethyl-2-methylpyrimidine + H(+) [RHEA:17509]
Other members. Genes: P253_01658 (V2U4G3), P253_01612 (V2UFI5)
